Entner-Doudoroff pathway in Arsenicitalea aurantiaca

Class: Carbohydrate metabolism. Proteins placed by automatic annotation (unreviewed entries).

Member: phosphogluconate dehydratase (EC 4.2.1.12). Genes: edd (EMQ25_15370, A0A433X3X8)
  6-phospho-D-gluconate = 2-dehydro-3-deoxy-6-phospho-D-gluconate + H2O [RHEA:17277]
